AGORA2 Pasteurella caecimuris NM44 TS2 9: Nucleotide interconversion
Organism: Pasteurella caecimuris NM44 TS2 9
58 reactions and 26 genes.
Reactions are grouped by the subsystem they have in other AGORA2 strains.

1. 2,3-Cyclic UMP 3-nucleotidohydrolase, EC 3.1.4.16
   2,3-cyclic UMP(1-) + H2O → 3-UMP(2-) + H+  (cytoplasm)
   Genes: Pasteurella_caecimuris_NM44_TS2_9__.RAST.CDS.2522

2. 2,3-Cyclic CMP 3-nucleotidohydrolase, EC 3.1.4.16
   2,3-Cyclic CMP + H2O → 3-cmp + H+  (cytoplasm)
   Genes: Pasteurella_caecimuris_NM44_TS2_9__.RAST.CDS.2522

3. 2,3-Cyclic AMP 3-nucleotidohydrolase, EC 3.1.4.16
   2,3-Cyclic AMP + H2O → 3-AMP(2-) + H+  (cytoplasm)
   Genes: Pasteurella_caecimuris_NM44_TS2_9__.RAST.CDS.2522

4. 2,3-Cyclic GMP 3-nucleotidohydrolase, EC 3.1.4.16
   2,3-Cyclic GMP + H2O → 3-GMP + H+  (cytoplasm)
   Genes: Pasteurella_caecimuris_NM44_TS2_9__.RAST.CDS.2522

5. Adenylate Kinase, EC 2.7.4.3
   AMP + ATP ⇌ 2 ADP  (cytoplasm)
   Genes: Pasteurella_caecimuris_NM44_TS2_9__.RAST.CDS.1395

6. adenylate kinase (Inorganic triphosphate), EC 2.7.4.3
   AMP + triphosphate(5-) ⇌ ADP + Diphosphate  (cytoplasm)
   Genes: Pasteurella_caecimuris_NM44_TS2_9__.RAST.CDS.1395

7. Adenylate Cyclase, EC 4.6.1.1
   ATP → 3,5-cyclic AMP(1-) + Diphosphate  (cytoplasm)
   Genes: Pasteurella_caecimuris_NM44_TS2_9__.RAST.CDS.1923 or Pasteurella_caecimuris_NM44_TS2_9__.RAST.CDS.2358 or Pasteurella_caecimuris_NM44_TS2_9__.RAST.CDS.2358 or Pasteurella_caecimuris_NM44_TS2_9__.RAST.CDS.1923

8. ADPribose Diphosphatase, EC 3.6.1.13
   ADPribose + H2O → AMP + 2 H+ + alpha-D-Ribose 5-phosphate  (cytoplasm)
   Genes: Pasteurella_caecimuris_NM44_TS2_9__.RAST.CDS.187 or Pasteurella_caecimuris_NM44_TS2_9__.RAST.CDS.2189

9. Adenylosuccinate Synthase, EC 6.3.4.4
   L-aspartate + GTP + IMP → N6-(1,2-Dicarboxyethyl)-AMP + GDP + 2 H+ + phosphate  (cytoplasm)
   Genes: Pasteurella_caecimuris_NM44_TS2_9__.RAST.CDS.1730

10. Ap4A hydrolase, EC 3.6.1.41
   P(1),P(4)-bis(5-adenosyl) tetraphosphate(4-) + H2O → 2 ADP + 2 H+  (cytoplasm)
   Genes: Pasteurella_caecimuris_NM44_TS2_9__.RAST.CDS.1359

11. 3, 5-Bisphosphate Nucleotidase, EC 3.1.3.7, 3.1.3.97
   H2O + adenosine 3,5-bismonophosphate(4-) → AMP + phosphate  (cytoplasm)
   Genes: Pasteurella_caecimuris_NM44_TS2_9__.RAST.CDS.1843

12. ATPcytidine 5-Phosphotransferase, EC 2.7.1.213, 2.7.1.48
   ATP + Cytidine → ADP + CMP + H+  (cytoplasm)
   Genes: Pasteurella_caecimuris_NM44_TS2_9__.RAST.CDS.2176

13. cytidine kinase (GTP), EC 2.7.1.213, 2.7.1.48
   Cytidine + GTP → CMP + GDP + H+  (cytoplasm)
   Genes: Pasteurella_caecimuris_NM44_TS2_9__.RAST.CDS.2176

14. Cytidylate Kinase (CMP), EC 2.7.4.14, 2.7.4.25
   ATP + CMP ⇌ ADP + CDP  (cytoplasm)
   Genes: Pasteurella_caecimuris_NM44_TS2_9__.RAST.CDS.970

15. Nucleoside-Diphosphate Kinase (ATP:CDP), EC 2.7.4.6
   ATP + CDP ⇌ ADP + CTP  (cytoplasm)
   Genes: Pasteurella_caecimuris_NM44_TS2_9__.RAST.CDS.1467

16. dCTP deaminase, EC 3.5.4.13
   CTP + H2O + H+ → Ammonium + UTP  (cytoplasm)
   Genes: Pasteurella_caecimuris_NM44_TS2_9__.RAST.CDS.2175

17. CTP Synthase (NH3), EC 6.3.4.2
   ATP + Ammonium + UTP → ADP + CTP + 2 H+ + phosphate  (cytoplasm)
   Genes: Pasteurella_caecimuris_NM44_TS2_9__.RAST.CDS.1999

18. ribonucleoside-triphosphate reductase (CTP), EC 1.17.4.2
   CTP + Reduced thioredoxin → dCTP + H2O + Oxidized thioredoxin  (cytoplasm)
   Genes: Pasteurella_caecimuris_NM44_TS2_9__.RAST.CDS.2181

19. dCTP deaminase, EC 3.5.4.13
   dCTP + H2O + H+ → dUTP + Ammonium  (cytoplasm)
   Genes: Pasteurella_caecimuris_NM44_TS2_9__.RAST.CDS.2175

20. Nucleoside-Diphosphate Kinase (ATP:dUDP), EC 2.7.4.6
   ATP + dUDP ⇌ ADP + dUTP  (cytoplasm)
   Genes: Pasteurella_caecimuris_NM44_TS2_9__.RAST.CDS.1467

21. Nucleoside-Diphosphate Kinase (ATP:dCDP), EC 2.7.4.6
   ATP + dCDP ⇌ ADP + dCTP  (cytoplasm)
   Genes: Pasteurella_caecimuris_NM44_TS2_9__.RAST.CDS.1467

22. UTPcytidine 5-phosphotransferase, EC 2.7.1.48
   Cytidine + UTP → CMP + H+ + UDP  (cytoplasm)
   Genes: Pasteurella_caecimuris_NM44_TS2_9__.RAST.CDS.2176

23. Nucleoside-Diphosphate Kinase (ATP:UDP), EC 2.7.4.6
   ATP + UDP ⇌ ADP + UTP  (cytoplasm)
   Genes: Pasteurella_caecimuris_NM44_TS2_9__.RAST.CDS.1467

24. ribonucleoside-triphosphate reductase (UTP), EC 1.17.4.2
   Reduced thioredoxin + UTP → dUTP + H2O + Oxidized thioredoxin  (cytoplasm)
   Genes: Pasteurella_caecimuris_NM44_TS2_9__.RAST.CDS.2181

25. Ribonucleoside-Diphosphate Reductase (CDP), EC 1.17.4.1
   CDP + Reduced thioredoxin → dCDP + H2O + Oxidized thioredoxin  (cytoplasm)
   Genes: Pasteurella_caecimuris_NM44_TS2_9__.RAST.CDS.1020 or Pasteurella_caecimuris_NM44_TS2_9__.RAST.CDS.1019

26. Cytidylate Kinase (dCMP), EC 2.7.4.13, 2.7.4.14, 2.7.4.25
   ATP + dCMP ⇌ ADP + dCDP  (cytoplasm)
   Genes: Pasteurella_caecimuris_NM44_TS2_9__.RAST.CDS.970

27. Deoxyguanylate Kinase (dGMP:ATP), EC 2.7.4.12, 2.7.4.13, 2.7.4.8
   ATP + dGMP ⇌ ADP + dGDP  (cytoplasm)
   Genes: Pasteurella_caecimuris_NM44_TS2_9__.RAST.CDS.1963

28. Nucleoside-Diphosphate Kinase (ATP:dGDP), EC 2.7.4.6
   ATP + dGDP ⇌ ADP + dGTP  (cytoplasm)
   Genes: Pasteurella_caecimuris_NM44_TS2_9__.RAST.CDS.1467

29. Deoxyuridine Kinase (ATP:Deoxyuridine), EC 2.7.1.145, 2.7.1.21
   ATP + Deoxyuridine → ADP + dUMP + H+  (cytoplasm)
   Genes: Pasteurella_caecimuris_NM44_TS2_9__.RAST.CDS.261

30. Thymidylate Synthase, EC 2.1.1.45
   dUMP + 5,10-Methylenetetrahydrofolate → 7,8-Dihydrofolate + dTMP  (cytoplasm)
   Genes: Pasteurella_caecimuris_NM44_TS2_9__.RAST.CDS.2045

31. DTMP Kinase, EC 2.7.4.12, 2.7.4.13, 2.7.4.9
   ATP + dTMP → ADP + dTDP  (cytoplasm)
   Genes: Pasteurella_caecimuris_NM44_TS2_9__.RAST.CDS.2464

32. Nucleoside-Diphosphate Kinase (ATP:dTDP), EC 2.7.4.6
   ATP + dTDP ⇌ ADP + dTTP  (cytoplasm)
   Genes: Pasteurella_caecimuris_NM44_TS2_9__.RAST.CDS.1467

33. Deoxyuridine Phosphorylase, EC 2.4.2.1, 2.4.2.2, 2.4.2.3, 2.4.2.4
   Deoxyuridine + phosphate ⇌ 2-Deoxy-D-ribose 1-phosphate + uracil  (cytoplasm)
   Genes: Pasteurella_caecimuris_NM44_TS2_9__.RAST.CDS.91

34. IMP Dehydrogenase, EC 1.1.1.205
   H2O + IMP + NAD+ → H+ + NADH + Xanthosine 5-phosphate  (cytoplasm)
   Genes: Pasteurella_caecimuris_NM44_TS2_9__.RAST.CDS.498

35. GMP Synthase, EC 6.3.5.2
   ATP + L-glutamine + H2O + Xanthosine 5-phosphate → AMP + L-glutamate + GMP + 2 H+ + Diphosphate  (cytoplasm)

36. Guanylate Kinase (GMP:ATP), EC 2.7.4.8
   ATP + GMP ⇌ ADP + GDP  (cytoplasm)
   Genes: Pasteurella_caecimuris_NM44_TS2_9__.RAST.CDS.1963

37. guanylate kinase (GMPdATP), EC 2.7.4.8
   dATP + GMP ⇌ dADP + GDP  (cytoplasm)
   Genes: Pasteurella_caecimuris_NM44_TS2_9__.RAST.CDS.1963

38. Nucleoside-Diphosphate Kinase (ATP:dADP), EC 2.7.4.6
   ATP + dADP ⇌ ADP + dATP  (cytoplasm)
   Genes: Pasteurella_caecimuris_NM44_TS2_9__.RAST.CDS.1467

39. ATP:AMP Phosphotransferase Ec:2.7.4.11
   ATP + dAMP(2-) ⇌ ADP + dADP  (cytoplasm)
   Genes: Pasteurella_caecimuris_NM44_TS2_9__.RAST.CDS.1395

40. 5-Nucleotidase (GMP), EC 3.1.3.5
   GMP + H2O → Guanosine + phosphate  (cytoplasm)
   Genes: Pasteurella_caecimuris_NM44_TS2_9__.RAST.CDS.2217

41. 5-Nucleotidase (XMP), EC 3.1.3.5
   H2O + Xanthosine 5-phosphate → phosphate + xanthosine  (cytoplasm)
   Genes: Pasteurella_caecimuris_NM44_TS2_9__.RAST.CDS.2217

42. Purine-Nucleoside Phosphorylase (Xanthosine), EC 2.4.2.-, 2.4.2.1
   phosphate + xanthosine ⇌ alpha-D-Ribose 1-phosphate + Xanthine  (cytoplasm)
   Genes: Pasteurella_caecimuris_NM44_TS2_9__.RAST.CDS.91

43. Purine-Nucleoside Phosphorylase (Adenosine), EC 2.4.2.1
   Adenosine + phosphate ⇌ Adenine + alpha-D-Ribose 1-phosphate  (cytoplasm)
   Genes: Pasteurella_caecimuris_NM44_TS2_9__.RAST.CDS.91

44. Nucleoside-Diphosphate Kinase (ATP:GDP), EC 2.7.4.6
   ATP + GDP ⇌ ADP + GTP  (cytoplasm)
   Genes: Pasteurella_caecimuris_NM44_TS2_9__.RAST.CDS.1467

45. 5-Nucleotidase (dAMP), EC 3.1.3.5, 3.1.3.89
   dAMP(2-) + H2O → 2-deoxyadenosine + phosphate  (cytoplasm)
   Genes: Pasteurella_caecimuris_NM44_TS2_9__.RAST.CDS.2217

46. Deoxyadenosine Deaminase, EC 3.5.4.4
   2-deoxyadenosine + H2O + H+ → Deoxyinosine + Ammonium  (cytoplasm)
   Genes: Pasteurella_caecimuris_NM44_TS2_9__.RAST.CDS.802

47. 5-Nucleotidase (AMP), EC 3.1.3.5
   AMP + H2O → Adenosine + phosphate  (cytoplasm)
   Genes: Pasteurella_caecimuris_NM44_TS2_9__.RAST.CDS.2217

48. 5-Nucleotidase (dGMP), EC 3.1.3.5, 3.1.3.89
   dGMP + H2O → Deoxyguanosine + phosphate  (cytoplasm)
   Genes: Pasteurella_caecimuris_NM44_TS2_9__.RAST.CDS.2217

49. guanosine-3,5-bis(diphosphate) 3-diphosphatase, EC 3.1.7.2
   H2O + Guanosine 3,5-bis(diphosphate) → GDP + Diphosphate  (cytoplasm)
   Genes: Pasteurella_caecimuris_NM44_TS2_9__.RAST.CDS.1961

50. Ribonucleoside-Diphosphate Reductase (ADP), EC 1.17.4.1
   ADP + Reduced thioredoxin → dADP + H2O + Oxidized thioredoxin  (cytoplasm)
   Genes: Pasteurella_caecimuris_NM44_TS2_9__.RAST.CDS.1020 or Pasteurella_caecimuris_NM44_TS2_9__.RAST.CDS.1019

51. Ribonucleoside-Diphosphate Reductase (GDP), EC 1.17.4.1
   GDP + Reduced thioredoxin → dGDP + H2O + Oxidized thioredoxin  (cytoplasm)
   Genes: Pasteurella_caecimuris_NM44_TS2_9__.RAST.CDS.1020 or Pasteurella_caecimuris_NM44_TS2_9__.RAST.CDS.1019

52. Ribonucleoside-Diphosphate Reductase (UDP), EC 1.17.4.1
   Reduced thioredoxin + UDP → dUDP + H2O + Oxidized thioredoxin  (cytoplasm)
   Genes: Pasteurella_caecimuris_NM44_TS2_9__.RAST.CDS.1020 or Pasteurella_caecimuris_NM44_TS2_9__.RAST.CDS.1019

53. ribonucleoside-triphosphate reductase (ATP), EC 1.17.4.2
   ATP + Reduced thioredoxin → dATP + H2O + Oxidized thioredoxin  (cytoplasm)
   Genes: Pasteurella_caecimuris_NM44_TS2_9__.RAST.CDS.2181

54. ribonucleoside-triphosphate reductase (GTP), EC 1.17.4.2
   GTP + Reduced thioredoxin → dGTP + H2O + Oxidized thioredoxin  (cytoplasm)
   Genes: Pasteurella_caecimuris_NM44_TS2_9__.RAST.CDS.2181

55. Thymidine Kinase (ATP:Thymidine), EC 2.7.1.145, 2.7.1.21
   ATP + Thymidine → ADP + dTMP + H+  (cytoplasm)
   Genes: Pasteurella_caecimuris_NM44_TS2_9__.RAST.CDS.261

56. uridylate kinase (UMP), EC 2.7.4.22
   ATP + UMP → ADP + UDP  (cytoplasm)

57. ITPcytidine 5-phosphotransferase, EC 2.7.4.14
   Cytidine + ITP(3-) → CMP + H+ + IDP(3-)  (cytoplasm)
   Genes: Pasteurella_caecimuris_NM44_TS2_9__.RAST.CDS.970

58. Nucleoside-Diphosphate Kinase (ATP:IDP), EC 2.7.4.6
   ATP + IDP(3-) ⇌ ADP + ITP(3-)  (cytoplasm)
   Genes: Pasteurella_caecimuris_NM44_TS2_9__.RAST.CDS.1467